1,4-dihydroxy-2-naphthoate biosynthesis in Tepidibacillus decaturensis

Class: Quinol/quinone metabolism. Proteins placed by automatic annotation (unreviewed entries).

Sub-pathway: 1,4-dihydroxy-2-naphthoate from chorismate
Step 1 of 7: isochorismate synthase (EC 5.4.4.2). Genes: menF (U473_09030, A0A135L5C1)
  chorismate = isochorismate [RHEA:18985]
Step 2 of 7: 2-succinyl-5-enolpyruvyl-6-hydroxy-3-cyclohexene-1-carboxylic-acid synthase (EC 2.2.1.9). Genes: menD (U473_09025, A0A135L560)
  isochorismate + 2-oxoglutarate + H(+) = 5-enolpyruvoyl-6-hydroxy-2-succinyl-cyclohex-3-ene-1-carboxylate + CO2 [RHEA:25593]
Step 3 of 7: 2-succinyl-6-hydroxy-2,4-cyclohexadiene-1-carboxylate synthase (EC 4.2.99.20). Genes: menH (U473_09020, A0A135L5E4)
  5-enolpyruvoyl-6-hydroxy-2-succinyl-cyclohex-3-ene-1-carboxylate = (1R,6R)-6-hydroxy-2-succinyl-cyclohexa-2,4-diene-1-carboxylate + pyruvate [RHEA:25597]
Step 4 of 7: o-succinylbenzoate synthase (EC 4.2.1.113). Genes: menC (U473_09560, A0A135L5J0)
  (1R,6R)-6-hydroxy-2-succinyl-cyclohexa-2,4-diene-1-carboxylate = 2-succinylbenzoate + H2O [RHEA:10196]
Step 5 of 7: o-succinylbenzoate--CoA ligase (EC 6.2.1.26). Genes: menE (U473_09010, A0A135L533)
  2-succinylbenzoate + ATP + CoA = 2-succinylbenzoyl-CoA + AMP + diphosphate [RHEA:17009]
Step 6 of 7: 1,4-dihydroxy-2-naphthoyl-CoA synthase (EC 4.1.3.36). Genes: menB (U473_09015, A0A135L575)
  2-succinylbenzoyl-CoA + H(+) = 1,4-dihydroxy-2-naphthoyl-CoA + H2O [RHEA:26562]
